beta-Alanine metabolism - Francisella cf. novicida Fx1
KEGG pathway fcf00410
Organism: Francisella cf. novicida Fx1 (Prokaryotes > Bacteria > other Gammaproteobacteria > Francisella)
Projected from a reference pathway through KEGG orthologs, so not all of it need apply to this organism.
Class: Metabolism > Metabolism of other amino acids

## Reactions
* beta-Alanine => Pantothenate. ATP + (R)-Pantoate + beta-Alanine <=> AMP + Diphosphate + Pantothenate (R02473, EC 6.3.2.1). Catalysed by pantoate--beta-alanine ligase: FNFX1_1391.
* L-Aspartate => beta-Alanine. L-Aspartate <=> beta-Alanine + CO2 (R00489, EC 4.1.1.11, 4.1.1.15). Catalysed by aspartate 1-decarboxylase: FNFX1_1392; glutamate decarboxylase: FNFX1_1742.
